Organism: Reinekea forsetii Hel1 31 D35, genome GCF_002795845.1 (Gammaproteobacteria); 9 of 10 orthologous groups of one pathway present.

- PyrB, Asparta (COG0540; Hte carbamoyltransferase, catalytic subunit): REIFOR_RS09870 (WP_100257394.1, 312 aa)
- PyrC, Dihydroorotase (COG0418; EC 3.5.2.3): REIFOR_RS10875 (WP_100257585.1, 344 aa)
  (S)-dihydroorotate + H2O = N-carbamoyl-L-aspartate + H(+)
- AllB, Dihydroorotase (COG0044; EC 3.5.2.3): REIFOR_RS13885 (WP_100258133.1, 457 aa), REIFOR_RS15245 (WP_100258811.1, 391 aa)
  (S)-dihydroorotate + H2O = N-carbamoyl-L-aspartate + H(+)
- PyrD, Dihydroorotate dehydrogenase (COG0167; EC 1.3.5.2): REIFOR_RS08420 (WP_100257135.1, 337 aa)
  (S)-dihydroorotate + a quinone = orotate + a quinol
- PyrE, Orotate phosphoribosyltransferase (COG0461; EC 2.4.2.10): REIFOR_RS00865 (WP_100255764.1, 228 aa)
  orotidine 5'-phosphate + diphosphate = orotate + 5-phospho-alpha-D-ribose 1-diphosphate
- PyrF, Orotidine-5'-phosphate decarboxylase (COG0284; EC 4.1.1.23): REIFOR_RS13475 (WP_100258058.1, 266 aa)
  orotidine 5'-phosphate + H(+) = UMP + CO2
- Adk, Adenylate kinase (COG0563; EC 2.7.4.3): REIFOR_RS01910 (WP_100255954.1, 297 aa), REIFOR_RS09350 (WP_100257298.1, 218 aa)
  AMP + ATP = 2 ADP
- Ndk, Nucleoside diphosphate kinase (COG0105; EC 2.7.4.6): REIFOR_RS10235 (WP_100257464.1, 141 aa)
  (1) a ribonucleoside 5'-diphosphate + ATP = a ribonucleoside 5'-triphosphate + ADP. (2) a 2'-deoxyribonucleoside 5'-diphosphate + ATP = a 2'-deoxyribonucleoside 5'-triphosphate + ADP
- PyrG, CTP synthase (UTP-ammonia lyase) (COG0504; EC 6.3.4.2): REIFOR_RS04790 (WP_100256486.1, 542 aa)
  UTP + L-glutamine + ATP + H2O = CTP + L-glutamate + ADP + phosphate + 2 H(+)
Not found in this genome: PyrH (COG0528)

Pathway or system: Pyrimidine biosynthesis.
